Pathway: O-Antigen nucleotide sugar biosynthesis - Acholeplasma hippikon
KEGG pathway ahk00541
Organism: Acholeplasma hippikon (Prokaryotes > Bacteria > Mycoplasmatota > Acholeplasma)
Genes are placed on KEGG's reference pathway by orthology. The organism may not use every step.
Only part of this genome's gene assignments is listed here.
Class: Metabolism > Glycan biosynthesis and metabolism

dTDP-L-Rha biosynthesis, Glc-1P => dTDP-L-Rha (module M00793, complete in this genome):
(1) D-Glucose 1-phosphate => dTDP-glucose. dTTP + D-Glucose 1-phosphate <=> Diphosphate + dTDP-glucose (R02328, EC 2.7.7.24). Catalysed by glucose-1-phosphate thymidylyltransferase: galU (NCTC10172_01362).
(2) dTDP-glucose => dTDP-4-oxo-6-deoxy-D-glucose. dTDP-glucose <=> dTDP-4-oxo-6-deoxy-D-glucose + H2O (R06513, EC 4.2.1.46). Catalysed by dTDP-glucose 4,6-dehydratase: rffG_2 (NCTC10172_01364).
(3) dTDP-4-oxo-6-deoxy-D-glucose <=> dTDP-4-dehydro-beta-L-rhamnose (R06514, EC 5.1.3.13). Catalysed by dTDP-4-dehydrorhamnose 3,5-epimerase: rmlC (NCTC10172_01363).
(4) dTDP-4-dehydro-beta-L-rhamnose => dTDP-L-rhamnose. dTDP-L-rhamnose + NADP+ <=> dTDP-4-dehydro-beta-L-rhamnose + NADPH + H+ (R02777, EC 1.1.1.133). Catalysed by dTDP-4-dehydrorhamnose reductase: rmlD (NCTC10172_01365).

Further reactions:
UDP-glucose => UDP-glucuronate. UDP-glucose + H2O + 2 NAD+ <=> UDP-glucuronate + 2 NADH + 2 H+ (R00286, EC 1.1.1.22). Catalysed by UDPglucose 6-dehydrogenase: ugd (NCTC10172_01354).
D-Glucose 1-phosphate <=> UDP-glucose. UTP + D-Glucose 1-phosphate <=> Diphosphate + UDP-glucose (R00289, EC 2.7.7.9). Catalysed by UTP--glucose-1-phosphate uridylyltransferase: gtaB_2 (NCTC10172_00544).
N-Acetyl-alpha-D-glucosamine 1-phosphate => UDP-N-acetyl-alpha-D-glucosamine. UTP + N-Acetyl-alpha-D-glucosamine 1-phosphate <=> Diphosphate + UDP-N-acetyl-alpha-D-glucosamine (R00416, EC 2.7.7.23). Catalysed by bifunctional UDP-N-acetylglucosamine pyrophosphorylase / glucosamine-1-phosphate N-acetyltransferase: glmU (NCTC10172_01346).

Modules complete in this genome:
dTDP-L-Rha biosynthesis, Glc-1P => dTDP-L-Rha (M00793)
